Organism: Lotus japonicus
Source: MapMan bin assignment (PLAZA 5.0)

Genes assigned to this bin (2):
- LjContig00141g0008279
- Lj6g0027201

MapMan bin: Protein homeostasis > ubiquitin-proteasome system > ubiquitin-fold protein conjugation > ubiquitin conjugation (ubiquitylation) > ubiquitin-activating E1 protein (UBA)
Identifier: 19.2.2.1.2
Parent bin: Protein homeostasis > ubiquitin-proteasome system > ubiquitin-fold protein conjugation > ubiquitin conjugation (ubiquitylation)
